Molybdopterin biosynthesis in Haloquadratum walsbyi C23 DSM 16854 C23

Genome GCF_000237865.1 (Euryarchaeota); 11 of 12 orthologous groups present.

- ModA, ABC-type molybdate transport system, periplasmic component (COG0725): HQRW_RS02330 (WP_014555302.1, 362 aa)
- ModB, ABC-type molybdate transport system, permease component (COG4149): HQRW_RS02325 (WP_014555301.1, 271 aa)
- MoaA, GTP 3',8-cyclase MoaA (COG2896; EC 4.1.99.22): HQRW_RS10560 (WP_014556571.1, 323 aa)
  GTP + AH2 + S-adenosyl-L-methionine = (8S)-3',8-cyclo-7,8-dihydroguanosine 5'-triphosphate + 5'-deoxyadenosine + L-methionine + A + H(+)
- MoaC, Molybdenum cofactor biosynthesis enzyme MoaC (COG0315; EC 4.6.1.17): HQRW_RS07055 (WP_014556049.1, 179 aa)
  (8S)-3',8-cyclo-7,8-dihydroguanosine 5'-triphosphate = cyclic pyranopterin phosphate + diphosphate
- MoaE, Molybdopterin synthase catalytic subunit MoaE (COG0314; EC 2.8.1.12): HQRW_RS00615 (WP_014555036.1, 272 aa)
  2 [molybdopterin-synthase sulfur-carrier protein]-C-terminal-Gly-aminoethanethioate + cyclic pyranopterin phosphate + H2O = molybdopterin + 2 [molybdopterin-synthase sulfur-carrier protein]-C-terminal Gly-Gly + 2 H(+)
- MoaD, Molybdopterin synthase sulfur carrier subunit MoaD (COG1977; EC 2.8.1.12): HQRW_RS12350 (WP_197535343.1, 92 aa)
  2 [molybdopterin-synthase sulfur-carrier protein]-C-terminal-Gly-aminoethanethioate + cyclic pyranopterin phosphate + H2O = molybdopterin + 2 [molybdopterin-synthase sulfur-carrier protein]-C-terminal Gly-Gly + 2 H(+)
- MobA, Molybdopterin-guanine dinucleotide biosynthesis protein A (COG0746; EC 2.7.7.77): HQRW_RS07300 (WP_014556086.1, 211 aa)
  Mo-molybdopterin + GTP + H(+) = Mo-molybdopterin guanine dinucleotide + diphosphate
- MobB, Molybdopterin-guanine dinucleotide biosynthesis adapter protein (COG1763): HQRW_RS11435 (WP_014556716.1, 168 aa)
- ThiF, Molybdopterin biosynthesis adenylyltransferase (COG0476; EC 2.7.7.80): HQRW_RS02340 (WP_014555303.1, 298 aa)
  [molybdopterin-synthase sulfur-carrier protein]-C-terminal Gly-Gly + ATP + H(+) = [molybdopterin-synthase sulfur-carrier protein]-C-terminal Gly-Gly-AMP + diphosphate
- MoeA, Molybdopterin Mo-transferase (COG0303; EC 2.10.1.1): HQRW_RS12875 (WP_014556938.1, 629 aa), HQRW_RS12880 (WP_014556939.1, 449 aa)
  adenylyl-molybdopterin + molybdate = Mo-molybdopterin + AMP + H(+)
- MoaB, Molybdopterin adenylyltransferase MoaB/MogA (COG0521; EC 2.7.7.75): HQRW_RS06395 (WP_014555941.1, 190 aa), HQRW_RS11330 (WP_014556700.1, 203 aa)
  molybdopterin + ATP + H(+) = adenylyl-molybdopterin + diphosphate
Not found in this genome: ModC (COG4148)
